Pentose phosphate pathway in Aciduliprofundum boonei T469

Genome GCF_000025665.1 (Thermoplasmatota); 3 of 8 orthologous groups present.

- Rpe, Ribulose-5-phosphate 3-epimerase (COG0036; EC 5.1.3.1): ABOO_RS02425 (WP_008082267.1, 215 aa)
- RpiA, Ribose 5-phosphate isomerase A (COG0120; EC 5.3.1.6): ABOO_RS02750 (WP_008082727.1, 230 aa)
- TalB, Transaldolase (COG0176; EC 2.2.1.2): ABOO_RS03555 (WP_008082536.1, 267 aa)
Not found in this genome: Zwf (COG0364), Pgl (COG0363), Gnd (COG0362), RpiB (COG0698), TktA (COG0021)
